Lysine biosynthesis - Pacificitalea manganoxidans
KEGG pathway cmag00300
Organism: Pacificitalea manganoxidans (Prokaryotes > Bacteria > Alphaproteobacteria > Pacificitalea)
The steps and any description are KEGG's general ones. This genome's genes are matched to them by orthology.
Class: Metabolism > Amino acid metabolism

## Lysine biosynthesis, succinyl-DAP pathway, aspartate => lysine (module M00016, complete in this genome)
Step 1: L-Aspartate => 4-Phospho-L-aspartate. ATP + L-Aspartate <=> ADP + 4-Phospho-L-aspartate (R00480, EC 2.7.2.4). Catalysed by aspartate kinase: CBW24_05540, CBW24_11425.
Step 2: 4-Phospho-L-aspartate => L-Aspartate 4-semialdehyde. L-Aspartate 4-semialdehyde + Orthophosphate + NADP+ <=> 4-Phospho-L-aspartate + NADPH + H+ (R02291, EC 1.2.1.11). Catalysed by aspartate-semialdehyde dehydrogenase: CBW24_14700.
Step 3: L-Aspartate 4-semialdehyde => (2S,4S)-4-Hydroxy-2,3,4,5-tetrahydrodipicolinate. L-Aspartate 4-semialdehyde + Pyruvate <=> (2S,4S)-4-Hydroxy-2,3,4,5-tetrahydrodipicolinate + H2O (R10147, EC 4.3.3.7). Catalysed by 4-hydroxy-tetrahydrodipicolinate synthase: CBW24_01430, CBW24_08390.
Step 4: (2S,4S)-4-Hydroxy-2,3,4,5-tetrahydrodipicolinate => 2,3,4,5-Tetrahydrodipicolinate. 2,3,4,5-Tetrahydrodipicolinate + NAD+ + H2O <=> (2S,4S)-4-Hydroxy-2,3,4,5-tetrahydrodipicolinate + NADH + H+ (R04198, EC 1.17.1.8). Catalysed by 4-hydroxy-tetrahydrodipicolinate reductase: CBW24_00140. Alternatively: 2,3,4,5-Tetrahydrodipicolinate + NADP+ + H2O <=> (2S,4S)-4-Hydroxy-2,3,4,5-tetrahydrodipicolinate + NADPH + H+ (R04199, EC 1.17.1.8). Catalysed by 4-hydroxy-tetrahydrodipicolinate reductase: CBW24_00140.
Step 5: 2,3,4,5-Tetrahydrodipicolinate => N-Succinyl-2-L-amino-6-oxoheptanedioate. Succinyl-CoA + 2,3,4,5-Tetrahydrodipicolinate + H2O <=> CoA + N-Succinyl-2-L-amino-6-oxoheptanedioate (R04365, EC 2.3.1.117). Catalysed by 2,3,4,5-tetrahydropyridine-2,6-dicarboxylate N-succinyltransferase: CBW24_00320.
Step 6: N-Succinyl-2-L-amino-6-oxoheptanedioate <=> N-Succinyl-LL-2,6-diaminoheptanedioate. N-Succinyl-LL-2,6-diaminoheptanedioate + 2-Oxoglutarate <=> N-Succinyl-2-L-amino-6-oxoheptanedioate + L-Glutamate (R04475, EC 2.6.1.17). Catalysed by acetylornithine/N-succinyldiaminopimelate aminotransferase: CBW24_02495.
Step 7: N-Succinyl-LL-2,6-diaminoheptanedioate => LL-2,6-Diaminoheptanedioate. N-Succinyl-LL-2,6-diaminoheptanedioate + H2O <=> Succinate + LL-2,6-Diaminoheptanedioate (R02734, EC 3.5.1.18). Catalysed by succinyl-diaminopimelate desuccinylase: CBW24_00435, CBW24_03620.
Step 8: LL-2,6-Diaminoheptanedioate <=> meso-2,6-Diaminoheptanedioate (R02735, EC 5.1.1.7). Catalysed by diaminopimelate epimerase: CBW24_01050.
Step 9: meso-2,6-Diaminoheptanedioate => L-Lysine. meso-2,6-Diaminoheptanedioate <=> L-Lysine + CO2 (R00451, EC 4.1.1.20). Catalysed by diaminopimelate decarboxylase: CBW24_13920.

## Further reactions
meso-2,6-Diaminoheptanedioate => UDP-N-acetylmuramoyl-L-alanyl-gamma-D-glutamyl-meso-2,6-diaminopimelate. ATP + UDP-N-acetylmuramoyl-L-alanyl-D-glutamate + meso-2,6-Diaminoheptanedioate <=> ADP + Orthophosphate + UDP-N-acetylmuramoyl-L-alanyl-gamma-D-glutamyl-meso-2,6-diaminopimelate (R02788, EC 6.3.2.13). Catalysed by UDP-N-acetylmuramoyl-L-alanyl-D-glutamate--2,6-diaminopimelate ligase: CBW24_12075.
UDP-N-acetylmuramoyl-L-alanyl-gamma-D-glutamyl-meso-2,6-diaminopimelate => UDP-N-acetylmuramoyl-L-alanyl-D-glutamyl-6-carboxy-L-lysyl-D-alanyl-D-alanine. ATP + UDP-N-acetylmuramoyl-L-alanyl-gamma-D-glutamyl-meso-2,6-diaminopimelate + D-Alanyl-D-alanine <=> ADP + Orthophosphate + UDP-N-acetylmuramoyl-L-alanyl-D-glutamyl-6-carboxy-L-lysyl-D-alanyl-D-alanine (R04617, EC 6.3.2.10). Catalysed by UDP-N-acetylmuramoyl-tripeptide--D-alanyl-D-alanine ligase: CBW24_12070.
L-Homoserine <=> L-Aspartate 4-semialdehyde. L-Homoserine + NAD+ <=> L-Aspartate 4-semialdehyde + NADH + H+ (R01773, EC 1.1.1.3). Catalysed by homoserine dehydrogenase: CBW24_04190.
L-Homoserine <=> L-Aspartate 4-semialdehyde. L-Homoserine + NADP+ <=> L-Aspartate 4-semialdehyde + NADPH + H+ (R01775, EC 1.1.1.3). Catalysed by homoserine dehydrogenase: CBW24_04190.

## Modules complete in this genome
Lysine biosynthesis, succinyl-DAP pathway, aspartate => lysine (M00016)
